A KEGG organism pathway
Organism: Agarivorans sp. OAG1 (Prokaryotes > Bacteria > other Gammaproteobacteria > Agarivorans)
Genes are placed on KEGG's reference pathway by orthology. The organism may not use every step.

Genes:
OAG1_23090: isocitrate dehydrogenase, NADP-dependent [K00031; EC 1.1.1.42]
icd (OAG1_32840): isocitrate dehydrogenase [NADP] [K00031; EC 1.1.1.42]
OAG1_36090: alanine--glyoxylate aminotransferase [K00830; EC 2.6.1.44, 2.6.1.45, 2.6.1.51]
OAG1_15780: long-chain-fatty-acid--CoA ligase [K01897; EC 6.2.1.3]
fadD_1 (OAG1_23710): long-chain-fatty-acid--CoA ligase [K01897; EC 6.2.1.3]
fadD_2 (OAG1_32800): long-chain-fatty-acid--CoA ligase [K01897; EC 6.2.1.3]
nudC (OAG1_04180): NADH pyrophosphatase [K03426; EC 3.6.1.22]
OAG1_18790: superoxide dismutase [K04564; EC 1.15.1.1]

Name of this pathway: Peroxisome - Agarivorans sp. OAG1
KEGG pathway agar04146
Class: Cellular Processes > Transport and catabolism
